Glutamine biosynthesis in Tepidibacter 8C15b

Genome GCF_934924865.1 (Clostridia); 3 of 6 orthologous groups present.

- GdhA, Glutamate dehydrogenase (COG0334; EC 1.4.1.2;EC 1.4.1.4): M2214_RS00985 (WP_248481796.1, 456 aa), M2214_RS09615 (WP_248476752.1, 383 aa), M2214_RS12785 (WP_248479156.1, 445 aa)
  L-glutamate + NAD(+) + H2O = 2-oxoglutarate + NH4(+) + NADH + H(+); L-glutamate + NADP(+) + H2O = 2-oxoglutarate + NH4(+) + NADPH + H(+)
- GlnA, Glutamine synthetase (COG0174; EC 6.3.1.2): M2214_RS08785 (WP_248484660.1, 640 aa)
  L-glutamate + NH4(+) + ATP = L-glutamine + ADP + phosphate + H(+)
- GltD, NADPH-dependent glutamate synthase small chain (COG0493; EC 1.4.1.13): M2214_RS00970 (WP_248481789.1, 413 aa), M2214_RS03195 (WP_248482757.1, 414 aa), M2214_RS07375 (WP_248484260.1, 752 aa)
  2 L-glutamate + NADP(+) = L-glutamine + 2-oxoglutarate + NADPH + H(+)
Not found in this genome: GltB1 (COG0067), GltB2 (COG0069), GltB3 (COG0070)
